GDP-L-fucose biosynthesis via de novo pathway in Roseicitreum antarcticum

Class: Nucleotide-sugar biosynthesis. Proteins placed by automatic annotation (unreviewed entries).

Sub-pathway: GDP-L-fucose from GDP-alpha-D-mannose
Step 2 of 2: GDP-L-fucose synthase (EC 1.1.1.271). Genes: fcl (SAMN04488238_1107, A0A1H3CP41)
  GDP-beta-L-fucose + NADP(+) = GDP-4-dehydro-alpha-D-rhamnose + NADPH + H(+) [RHEA:18885]
